Cwc15
Organism: Rattus norvegicus (translated from human by orthology)
Evidence: text mining, prediction, high-throughput screens or automatic expansion of pathway diagrams; not curated as such by hand
Identifier: Q5BJP2
Protein name: Spliceosome-associated protein CWC15 homolog

Text-mined or predicted regulation:
1. Transcription factors without a cited paper, each regulates transcription of Cwc15: A0A8I5ZMQ8, A6IHU9 [PAZAR, DoRothEA confidence D]; Nr2c2 [HOCOMOCO, ReMap, DoRothEA confidence C]